Hydrogen sulfide biosynthesis in Jatrophihabitans endophyticus

Class: Sulfur metabolism. Proteins placed by automatic annotation (unreviewed entries).

Sub-pathway: sulfite from sulfate
Step 1 of 3: sulfate adenylyltransferase (EC 2.7.7.4); adenylyl-sulfate kinase (EC 2.7.1.25). Genes: cysC (SAMN05443575_2225, A0A1M5KQ47)
  sulfate + ATP + H(+) = adenosine 5'-phosphosulfate + diphosphate [RHEA:18133]
  adenosine 5'-phosphosulfate + ATP = 3'-phosphoadenylyl sulfate + ADP + H(+) [RHEA:24152]
